Retinol metabolism - Bacillus rossius redtenbacheri
KEGG pathway bror00830
Organism: Bacillus rossius redtenbacheri (Eukaryotes > Animals > Insects > other Insecta)
Projected from a reference pathway through KEGG orthologs, so not all of it need apply to this organism.
Class: Metabolism > Metabolism of cofactors and vitamins

Reactions:
Retinoate => all-trans-Retinoyl-beta-glucuronide. Retinoate + UDP-glucuronate <=> all-trans-Retinoyl-beta-glucuronide + UDP (R02902, EC 2.4.1.17). Catalysed by glucuronosyltransferase: 134527607, 134530014, 134530216, 134530533, 134530534, 134531270, 134534178, 134536347, 134537195, 134537241, 134537432, 134538136, 134538632, 134541770, 134541932, 134541933, 134543173, 134543317.
Retinoate => all-trans-18-Hydroxyretinoic acid. Retinoate + [Reduced NADPH---hemoprotein reductase] + Oxygen <=> all-trans-18-Hydroxyretinoic acid + [Oxidized NADPH---hemoprotein reductase] + H2O (R08390, EC 1.14.14.1). Catalysed by cytochrome P450 family 3 subfamily A: 134530302.
Retinoate => all-trans-5,6-Epoxyretinoic acid. Retinoate + NADPH + H+ + Oxygen <=> all-trans-5,6-Epoxyretinoic acid + NADP+ + H2O (R08391, EC 1.14.14.1). Catalysed by cytochrome P450 family 3 subfamily A: 134530302.
Retinoate => all-trans-4-Hydroxyretinoic acid. Retinoate + [Reduced NADPH---hemoprotein reductase] + Oxygen <=> all-trans-4-Hydroxyretinoic acid + [Oxidized NADPH---hemoprotein reductase] + H2O (R08392, EC 1.14.14.1). Catalysed by cytochrome P450 family 3 subfamily A: 134530302.
11-cis-Retinol => 11-cis-Retinyl palmitate. Palmitoyl-CoA + 11-cis-Retinol <=> CoA + 11-cis-Retinyl palmitate (R08381, EC 2.3.1.76). Catalysed by diacylglycerol O-acyltransferase 1: mdy (134537851).
9-cis-Retinol <=> 9-cis-Retinal. 9-cis-Retinol + NADP+ <=> 9-cis-Retinal + NADPH + H+ (R08383, EC 1.1.1.-). Catalysed by dehydrogenase/reductase SDR family member 4: Dhrs4 (134531156); retinol dehydrogenase 12: 134535928, 134537338, 134542265.
Retinol <=> Retinal. Retinol + NAD+ <=> Retinal + NADH + H+ (R02124, EC 1.1.1.1, 1.1.1.105). Catalysed by S-(hydroxymethyl)glutathione dehydrogenase / alcohol dehydrogenase: Fdh (134539717); 17beta-estradiol 17-dehydrogenase / all-trans-retinol dehydrogenase (NAD+) / 3alpha(17beta)-hydroxysteroid dehydrogenase (NAD+): 134532667; all-trans-retinol dehydrogenase (NAD+): 134529426, Ldsdh1 (134529428).
Retinol => Retinyl ester. Acyl-CoA + Retinol <=> CoA + Retinyl ester (R02366, EC 2.3.1.76). Catalysed by diacylglycerol O-acyltransferase 1: mdy.
Retinol <=> Retinyl palmitate. Palmitoyl-CoA + Retinol <=> CoA + Retinyl palmitate (R02367, EC 2.3.1.76). Catalysed by diacylglycerol O-acyltransferase 1: mdy.
Retinol <=> Retinal. Retinol + NADP+ <=> Retinal + NADPH + H+ (R08379, EC 1.1.1.300). Catalysed by dehydrogenase/reductase SDR family member 4: Dhrs4; retinol dehydrogenase 12: 134535928, 134537338, 134542265.
